Organism: Panicum hallii
Source: MapMan bin assignment (PLAZA 5.0)

Genes assigned to this bin (3):
- Pahal.4G069400
- Pahal.8G204800
- Pahal.1G064200

MapMan bin: Protein modification > lipidation > Cys-linked S-acylation > protein S-acyltransferase
Identifier: 18.3.3.1
Parent bin: Protein modification > lipidation > Cys-linked S-acylation
